L-isoleucine biosynthesis in Acholeplasma hippikon

Class: Amino-acid biosynthesis. Proteins placed by automatic annotation (unreviewed entries).

Sub-pathway: L-isoleucine from 2-oxobutanoate
Step 4 of 4: branched-chain-amino-acid transaminase (EC 2.6.1.42). Genes: ilvE (NCTC10172_01277, A0A449BLB0)
  L-isoleucine + 2-oxoglutarate = (S)-3-methyl-2-oxopentanoate + L-glutamate [RHEA:24801]
  L-leucine + 2-oxoglutarate = 4-methyl-2-oxopentanoate + L-glutamate [RHEA:18321]
  L-valine + 2-oxoglutarate = 3-methyl-2-oxobutanoate + L-glutamate [RHEA:24813]
